Organism: Streptomyces inhibens. Proteins placed by automatic annotation (unreviewed entries).

Member: maltokinase (EC 2.7.1.175). Genes: DY245_05475 (A0A371Q9C8)
  D-maltose + ATP = alpha-maltose 1-phosphate + ADP + H(+) [RHEA:31915]
Other members. Genes: glgB (DY245_13130, A0A371Q5H4)

Pathway: glycogen biosynthesis (glycan biosynthesis) in Streptomyces inhibens.
